Clusters of the STRING functional association network
Organism: Cajanus cajan
Each line gives the genes, then the name.

KK1_038513, KK1_037611, KK1_037613, KK1_027021, KK1_000533, KK1_000537, KK1_018840, KK1_010080, KK1_010473, KK1_007518, KK1_020077 -> GINS complex, and DNA polymerase epsilon, subunit B
KK1_038513, KK1_037611, KK1_027021, KK1_000533, KK1_007518, KK1_020077 -> GINS complex, and DNA polymerase epsilon, subunit B
KK1_042007, KK1_040162, KK1_039979, KK1_033434, KK1_036654, KK1_035610, KK1_033386, KK1_031779, KK1_030539, KK1_030540, KK1_030426, KK1_030081, KK1_029176, KK1_027993, KK1_027828, KK1_027370, KK1_026015, KK1_024625, KK1_024465, KK1_001360, KK1_001335, KK1_001819, KK1_003857, KK1_004211, KK1_015623, KK1_016265, KK1_016269, KK1_016266, KK1_017027, KK1_011564, KK1_013101, KK1_022227, KK1_008598, KK1_009158, KK1_009827, KK1_010455, KK1_010611, KK1_048648 -> Translesion synthesis by POLK, and Processive synthesis on the lagging strand
KK1_042007, KK1_040162, KK1_039979, KK1_036654, KK1_035610, KK1_031779, KK1_030081, KK1_027828, KK1_027370, KK1_024625, KK1_024465, KK1_001360, KK1_001335, KK1_001819, KK1_015623, KK1_011564, KK1_013101, KK1_008598, KK1_009158, KK1_010455, KK1_010611, KK1_048648 -> Mixed, incl. DNA replication factor C complex, and Checkpoint protein Rad17/Rad24
KK1_042007, KK1_040162, KK1_035610, KK1_030081, KK1_027828, KK1_027370, KK1_024625, KK1_024465, KK1_001360, KK1_001335, KK1_001819, KK1_011564, KK1_013101, KK1_009158, KK1_010455, KK1_048648 -> DNA replication factor C complex, and Ctf18 RFC-like complex
KK1_040162, KK1_001335, KK1_001819, KK1_013101, KK1_010455, KK1_048648 -> Checkpoint clamp complex, and Replication factor C, C-terminal
KK1_042007, KK1_027370, KK1_024625, KK1_024465, KK1_011564 -> Ctf18 RFC-like complex, and DNA polymerase III complex
KK1_039979, KK1_036654, KK1_031779, KK1_015623, KK1_008598, KK1_010611 -> Mixed, incl. PCNA complex, and ATP dependent DNA ligase domain
KK1_033386, KK1_030540, KK1_030426, KK1_029176, KK1_027993, KK1_004211, KK1_016269, KK1_016266, KK1_017027, KK1_009827 -> DNA synthesis involved in DNA repair, and Delta DNA polymerase complex
KK1_033386, KK1_030540, KK1_029176, KK1_027993, KK1_017027 -> UmuC domain, and Mad2-like
KK1_043212, KK1_043187, KK1_040894, KK1_040478, KK1_039964, KK1_039612, KK1_039330, KK1_038443, KK1_035871, KK1_034835, KK1_034357, KK1_033292, KK1_030924, KK1_027447, KK1_026563, KK1_026571, KK1_026560, KK1_025178, KK1_025176, KK1_024623, KK1_002318, KK1_002563, KK1_002798, KK1_003265, KK1_003735, KK1_014026, KK1_014254, KK1_016961, KK1_017388, KK1_017751, KK1_018989, KK1_011448, KK1_011758, KK1_013429, KK1_021771, KK1_021987, KK1_008395, KK1_009715, KK1_009714, KK1_010899, KK1_010839, KK1_005001, KK1_005890, KK1_006992, KK1_007672, KK1_019849, KK1_019902, KK1_021160 -> DNA Double-Strand Break Repair, and BRCA1-associated
KK1_043212, KK1_043187, KK1_040894, KK1_039964, KK1_039612, KK1_039330, KK1_038443, KK1_035871, KK1_034835, KK1_034357, KK1_033292, KK1_030924, KK1_027447, KK1_026571, KK1_026560, KK1_025178, KK1_025176, KK1_024623, KK1_002318, KK1_002563, KK1_002798, KK1_003265, KK1_003735, KK1_014026, KK1_014254, KK1_016961, KK1_017388, KK1_017751, KK1_018989, KK1_011448, KK1_011758, KK1_013429, KK1_021771, KK1_021987, KK1_008395, KK1_009714, KK1_010839, KK1_005001, KK1_005890, KK1_006992, KK1_007672, KK1_019849, KK1_021160 -> Homology Directed Repair, and BRCA1-associated
KK1_039964, KK1_039612, KK1_039330, KK1_035871, KK1_034835, KK1_034357, KK1_030924, KK1_027447, KK1_025178, KK1_025176, KK1_024623, KK1_002798, KK1_003735, KK1_014026, KK1_017751, KK1_018989, KK1_011758, KK1_013429, KK1_021771, KK1_021987, KK1_008395, KK1_009714, KK1_005001, KK1_005890, KK1_007672, KK1_019849, KK1_021160 -> Homologous DNA Pairing and Strand Exchange, and Replication factor A protein 2
KK1_039964, KK1_039612, KK1_039330, KK1_035871, KK1_034357, KK1_030924, KK1_025178, KK1_025176, KK1_024623, KK1_002798, KK1_003735, KK1_018989, KK1_011758, KK1_013429, KK1_008395, KK1_009714, KK1_005001, KK1_019849 -> HDR through Single Strand Annealing (SSA), and Replication factor A protein 2
KK1_039964, KK1_035871, KK1_030924, KK1_025176, KK1_024623, KK1_003735, KK1_011758, KK1_013429, KK1_008395, KK1_005001, KK1_019849 -> Mixed, incl. Replication factor A protein 2, and DNA topoisomerase, type IA
KK1_039964, KK1_024623, KK1_003735, KK1_011758, KK1_008395, KK1_005001 -> Mixed, incl. Replication factor A protein 2, and Exonuclease 1-like, PIN-like domain
KK1_027447, KK1_014026, KK1_021771, KK1_021987, KK1_005890, KK1_007672, KK1_021160 -> DNA recombination and repair protein Rad51-like, C-terminal
KK1_043212, KK1_043187, KK1_040894, KK1_038443, KK1_033292, KK1_026571, KK1_026560, KK1_002318, KK1_002563, KK1_003265, KK1_014254, KK1_016961, KK1_017388, KK1_011448, KK1_010839 -> Sensing of DNA Double Strand Breaks, and BRCA1-associated
KK1_043212, KK1_040894, KK1_033292, KK1_026571, KK1_002318, KK1_002563, KK1_003265, KK1_014254, KK1_017388, KK1_010839 -> Mixed, incl. Mre11 complex, and BRCA1-associated
KK1_002318, KK1_003265, KK1_014254, KK1_017388, KK1_010839 -> Mre11 complex, and Serine/threonine-protein kinase ATM, plant
KK1_040678, KK1_032871, KK1_030764, KK1_028956, KK1_001876, KK1_022767, KK1_012875, KK1_013472, KK1_009241, KK1_009244, KK1_006045, KK1_006257, KK1_006878, KK1_007043, KK1_007579 -> Mismatched DNA binding, and DNA polymerase I-like, H3TH domain
KK1_040678, KK1_032871, KK1_030764, KK1_028956, KK1_001876, KK1_012875, KK1_006045, KK1_006257, KK1_006878, KK1_007579 -> Mismatch repair complex, and DNA mismatch repair Msh2-type
KK1_032871, KK1_030764, KK1_028956, KK1_001876, KK1_006878 -> Mismatch repair complex
KK1_046287, KK1_037583, KK1_013435, KK1_023854, KK1_021507, KK1_021589, KK1_008659, KK1_010025, KK1_007031, KK1_007685, KK1_020383 -> Flap endonuclease activity, and asparagine-tRNA ligase activity
KK1_046287, KK1_037583, KK1_013435, KK1_010025, KK1_007031, KK1_007685 -> Restriction endonuclease type II-like, and Flap-structured DNA binding
KK1_035288, KK1_029923, KK1_000858, KK1_002945, KK1_004138, KK1_018393 -> Replication factor A protein 1, and Serine/threonine-protein kinase OSR1/WNK, CCT domain
KK1_048271, KK1_046241, KK1_045663, KK1_045334, KK1_045033, KK1_043453, KK1_042500, KK1_040516, KK1_039742, KK1_039050, KK1_038831, KK1_035804, NTH1, KK1_031774, KK1_031632, KK1_025447, KK1_003928, KK1_004571, NTH1-2, KK1_015120, KK1_016652, KK1_017120, KK1_019072, KK1_019617, KK1_011705, KK1_013731, KK1_021995, KK1_022385, KK1_009161, KK1_009847, KK1_009945, KK1_010485, KK1_006329, KK1_006914, KK1_008261 -> Mixed, incl. DNA-(apurinic or apyrimidinic site) endonuclease activity, and Double-strand break repair via nonhomologous end joining
KK1_048271, KK1_046241, KK1_043453, KK1_042500, KK1_040516, KK1_039742, KK1_039050, KK1_035804, KK1_031632, KK1_025447, KK1_004571, KK1_015120, KK1_016652, KK1_019072, KK1_019617, KK1_011705, KK1_013731, KK1_022385, KK1_009945, KK1_010485, KK1_006914, KK1_008261 -> Mixed, incl. Double-strand break repair via nonhomologous end joining, and Cyclin P/U
KK1_046241, KK1_043453, KK1_042500, KK1_040516, KK1_039742, KK1_035804, KK1_031632, KK1_004571, KK1_015120, KK1_016652, KK1_019072, KK1_019617, KK1_011705, KK1_013731, KK1_008261 -> Double-strand break repair via nonhomologous end joining, and Single strand break repair
KK1_046241, KK1_035804, KK1_031632, KK1_015120, KK1_016652, KK1_019072, KK1_019617, KK1_011705, KK1_013731, KK1_008261 -> Double-strand break repair via nonhomologous end joining, and Single strand break repair
KK1_031632, KK1_019072, KK1_019617, KK1_011705, KK1_008261 -> Double-strand break repair via nonhomologous end joining
KK1_045663, KK1_045334, KK1_045033, KK1_038831, NTH1, KK1_031774, KK1_003928, NTH1-2, KK1_017120, KK1_021995, KK1_009161, KK1_009847, KK1_006329 -> DNA-(apurinic or apyrimidinic site) endonuclease activity, and Displacement of DNA glycosylase by APEX1
KK1_045033, KK1_031774, KK1_003928, KK1_009161, KK1_009847, KK1_006329 -> Double-stranded DNA 3-5 exodeoxyribonuclease activity, and Displacement of DNA glycosylase by APEX1
KK1_049506, KK1_029703, KK1_000141, KK1_003034, KK1_023302, KK1_017594, KK1_021732, KK1_021851, KK1_021849, KK1_009812, KK1_010598, KK1_005370, KK1_006007, KK1_049712 -> Mixed, incl. DNA polymerase A, and Nuclear DNA replication
KK1_029703, KK1_003034, KK1_023302, KK1_017594, KK1_021732, KK1_010598, KK1_006007, KK1_049712 -> Mixed, incl. DNA polymerase A, and Photosystem stoichiometry adjustment
KK1_049150, KK1_046351, KK1_037071, KK1_036397, KK1_035201, KK1_035047, KK1_034776, KK1_034438, KK1_034307, KK1_034273, KK1_032686, KK1_031955, KK1_029708, KK1_028255, KK1_026046, KK1_025374, KK1_024455, KK1_014458, KK1_015620, KK1_022787, KK1_023457, KK1_016035, KK1_017380, KK1_018792, KK1_023940, KK1_024001, KK1_021539, KK1_021534, KK1_008370, KK1_009823, KK1_010298, KK1_010622, KK1_010828, KK1_005694, KK1_008244, KK1_008236, KK1_020163, KK1_047404, KK1_049823 -> Mitotic Telophase/Cytokinesis, and Smc5-Smc6 complex
KK1_049150, KK1_046351, KK1_034776, KK1_034438, KK1_034307, KK1_034273, KK1_032686, KK1_029708, KK1_028255, KK1_026046, KK1_024455, KK1_015620, KK1_022787, KK1_023457, KK1_017380, KK1_018792, KK1_008370, KK1_010298, KK1_010828, KK1_005694, KK1_047404, KK1_049823 -> Mitotic Telophase/Cytokinesis
KK1_046351, KK1_034776, KK1_034307, KK1_034273, KK1_029708, KK1_028255, KK1_026046, KK1_015620, KK1_022787, KK1_018792, KK1_010298, KK1_010828, KK1_005694, KK1_047404, KK1_049823 -> Mitotic Telophase/Cytokinesis
KK1_046351, KK1_034776, KK1_034273, KK1_029708, KK1_026046, KK1_015620, KK1_022787, KK1_018792, KK1_010298, KK1_005694 -> Cohesin complex, and Establishment of sister chromatid cohesion
KK1_034273, KK1_026046, KK1_022787, KK1_018792, KK1_010298 -> AAA domain, putative AbiEii toxin, Type IV TA system, and Replication-born double-strand break repair via sister chromatid exchange
